Clusters of the STRING functional association network
Organism: Fusobacterium periodonticum ATCC 33693

Mixed, incl. SecD/SecF GG Motif, and Regulation of cell cycle: EFE87025.1, secF, secD, EFE87028.1, EFE87031.1, minE, minD, minC, EFE87037.1, EFE87038.1, EFE87039.1, EFE86373.1
Mixed, incl. Regulation of cell cycle, and Thylakoid: minE, minD, minC, EFE87037.1, EFE87038.1, EFE87039.1
Mixed, incl. DJ-1/PfpI, and Nucleotide diphosphatase activity: EFE87041.1, EFE87042.1, EFE87044.1, EFE87045.1, EFE87046.1
Mostly uncharacterized, incl. RNA modification, and Protein maturation: EFE87848.1, EFE87653.1, EFE87655.1, sppA, EFE87657.1, EFE87658.1, EFE87660.1, recO, nrdR, fmt, EFE87666.1, EFE87667.1, EFE87668.1, EFE87669.1, EFE87671.1, EFE87672.1, tgt, EFE87674.1, MgtE, EFE87676.1, EFE87677.1, EFE87678.1, EFE87679.1, EFE87680.1, EFE87229.1, EFE87230.1, EFE87232.1, RimI, lepB, EFE87236.1, EFE87237.1, EFE87238.1, EFE87239.1, recJ-2, EFE86388.1, EFE86312.1, EFE86315.1, EFE86316.1, priA, def, EFE86320.1, EFE85535.1, EFE85536.1, prfA, prmC, queA, RsmD, EFE85542.1, EFE85543.1, EFE85544.1, EFE85545.1, EFE85546.1, sun, EFE85548.1, fnt
Mostly uncharacterized, incl. Diphosphoric monoester hydrolase activity, and Magnesium ion transport: EFE87653.1, EFE87655.1, sppA, EFE87657.1, EFE87658.1, EFE87660.1, recO, nrdR, fmt, EFE87666.1, EFE87667.1, EFE87668.1, EFE87669.1, EFE87671.1, EFE87672.1, EFE87674.1, MgtE, EFE87676.1, EFE87677.1, EFE87678.1, EFE87679.1, EFE87680.1, EFE86388.1, EFE86312.1, EFE86315.1, EFE86316.1, priA, def, EFE86320.1
Mostly uncharacterized, incl. Diphosphoric monoester hydrolase activity, and Magnesium ion transport: EFE87653.1, EFE87655.1, sppA, EFE87657.1, EFE87658.1, EFE87660.1, recO, nrdR, EFE87666.1, EFE87667.1, EFE87668.1, EFE87669.1, EFE87671.1, EFE87672.1, EFE87674.1, MgtE, EFE87676.1, EFE87677.1, EFE87678.1, EFE87679.1, EFE87680.1
Mixed, incl. Diphosphoric monoester hydrolase activity, and Magnesium ion transport: EFE87660.1, recO, nrdR, EFE87666.1, EFE87667.1, EFE87668.1, EFE87669.1, EFE87671.1, EFE87672.1, EFE87674.1, MgtE, EFE87676.1, EFE87677.1, EFE87678.1, EFE87679.1, EFE87680.1
Mixed, incl. Diphosphoric monoester hydrolase activity, and Magnesium ion transport: EFE87667.1, EFE87668.1, EFE87669.1, EFE87671.1, EFE87672.1, EFE87674.1, MgtE, EFE87676.1, EFE87677.1, EFE87678.1
Diphosphoric monoester hydrolase activity, and Magnesium ion transport: EFE87671.1, EFE87672.1, EFE87674.1, MgtE, EFE87676.1
Mixed, incl. Dioxygenase, and Peptidase S49: EFE87653.1, EFE87655.1, sppA, EFE87657.1, EFE87658.1
Mixed, incl. Formyl transferase, and Cell inner membrane: fmt, EFE86315.1, EFE86316.1, priA, def, EFE86320.1
Mostly uncharacterized, incl. Ami_3, and tRNA wobble guanine modification: EFE87848.1, tgt, EFE87229.1, EFE87230.1, EFE87232.1, RimI, lepB, EFE87236.1, EFE87237.1, EFE87238.1, EFE87239.1, recJ-2, EFE85535.1, EFE85536.1, prfA, prmC, queA, RsmD, EFE85542.1, EFE85543.1, EFE85544.1, EFE85545.1, EFE85546.1, sun, EFE85548.1, fnt
Mixed, incl. Ami_3, and tRNA wobble guanine modification: EFE87848.1, tgt, EFE85535.1, EFE85536.1, prfA, prmC, queA, RsmD, EFE85543.1, EFE85544.1, EFE85545.1, EFE85546.1, sun, EFE85548.1, fnt
Mixed, incl. tRNA wobble guanine modification, and RF-1 domain: tgt, EFE85536.1, prfA, prmC, queA, RsmD
Mixed, incl. NusB family, and tRNA (uracil) methyltransferase activity: EFE85543.1, EFE85544.1, EFE85545.1, EFE85546.1, sun, EFE85548.1
Mixed, incl. Prenyltransferase activity, and Protein maturation: EFE87229.1, EFE87230.1, EFE87232.1, RimI, lepB, EFE87236.1, EFE87237.1, EFE87238.1, EFE87239.1, recJ-2, EFE85542.1
Mixed, incl. Prenyltransferase activity, and Protein acylation: EFE87229.1, EFE87230.1, EFE87232.1, RimI, lepB, EFE85542.1
RecJ, OB domain, and Signal: EFE87236.1, EFE87237.1, EFE87238.1, EFE87239.1, recJ-2
Mostly uncharacterized, incl. tRNA wobble base 5-methoxycarbonylmethyl-2-thiouridinylation, and Amine metabolic process: EFE87873.1, recG, EFE87705.1, EFE87706.1, EFE87707.1, pgpA, EFE87710.1, coaE, EFE87712.1, EFE87713.1, EFE87313.1, EFE87314.1, EFE87315.1, EFE87316.1, EFE87317.1, EFE87318.1, EFE87319.1, EFE87322.1, EFE87323.1, EFE87324.1, EFE87296.1, EFE87297.1, EFE87298.1
Mixed, incl. Enolase-like, N-terminal, and Heat shock protein binding: coaE, EFE87313.1, EFE87314.1, EFE87315.1, EFE87316.1, EFE87317.1, EFE87318.1, EFE87319.1, EFE87322.1, EFE87323.1
Mixed, incl. Enolase-like, N-terminal, and Antibiotic catabolic process: EFE87314.1, EFE87315.1, EFE87316.1, EFE87317.1, EFE87318.1
Mixed, incl. Peptidase U32, and Lipid-binding: EFE87705.1, EFE87706.1, EFE87707.1, pgpA, EFE87710.1
Mixed, incl. Starch and sucrose metabolism, and Vitamin B6 metabolism: EFE87916.1, EFE87917.1, pdxS, EFE87153.1, era, EFE86225.1, galU, EFE86227.1, ybeY, EFE85778.1, EFE85780.1, glgA, glgD, glgC, glgB, glgP, malQ, EFE85787.1, EFE85788.1, EFE85789.1, EFE85790.1, EFE85791.1, EFE85792.1
Mixed, incl. Glucan metabolic process, and Glycoside hydrolase superfamily: EFE87153.1, glgA, glgD, glgC, glgB, glgP, malQ, EFE85787.1, EFE85788.1, EFE85789.1, EFE85790.1, EFE85791.1, EFE85792.1
Glucan metabolic process: glgA, glgD, glgC, glgB, glgP, malQ
Mixed, incl. PP-loop family, and AMP-binding enzyme: EFE85787.1, EFE85788.1, EFE85789.1, EFE85790.1, EFE85791.1, EFE85792.1
Cytosolic large ribosomal subunit: rplO, rpmD, rplR, rplV, rplW, rplC, rplM, rplJ
Mixed, incl. Vitamin B6 metabolism, and Pentose and glucuronate interconversions: EFE87916.1, EFE87917.1, pdxS, EFE86225.1, galU, EFE86227.1
Mixed, incl. Macromolecule localization, and Tetratricopeptide-like helical domain superfamily: EFE87626.1, EFE87400.1, hemZ, EFE87402.1, EFE87403.1, EFE87337.1, LptB, EFE87103.1, EFE87104.1, EFE87105.1, EFE86973.1, EFE86919.1, EFE86892.1, EFE86893.1, EFE86894.1, EFE86817.1, EFE86818.1, EFE86819.1, EFE86821.1, EFE86653.1, EFE86654.1, EFE86655.1, EFE86656.1, EFE86657.1, EFE86658.1, EFE86659.1, EFE86431.1, EFE86449.1, EFE86457.1, EFE86458.1, EFE86280.1, EFE86281.1, EFE86270.1, EFE86271.1, EFE86244.1, EFE86245.1, EFE86246.1, EFE85940.1, EFE85941.1, EFE85942.1, EFE85943.1, EFE85951.1, EFE85826.1, EFE85668.1, EFE85669.1, dut-2, EFE85672.1, EFE85673.1, EFE85674.1, cvpA, EFE85676.1, EFE85690.1, EFE85635.1
Mixed, incl. Macromolecule localization, and Tetratricopeptide-like helical domain superfamily: EFE87626.1, EFE87400.1, hemZ, EFE87402.1, EFE87403.1, EFE87337.1, LptB, EFE87103.1, EFE87104.1, EFE87105.1, EFE86973.1, EFE86919.1, EFE86892.1, EFE86893.1, EFE86894.1, EFE86817.1, EFE86818.1, EFE86819.1, EFE86821.1, EFE86653.1, EFE86654.1, EFE86655.1, EFE86656.1, EFE86657.1, EFE86658.1, EFE86659.1, EFE86431.1, EFE86449.1, EFE86457.1, EFE86458.1, EFE86280.1, EFE86281.1, EFE86270.1, EFE86271.1, EFE85951.1, EFE85826.1, EFE85668.1, EFE85669.1, dut-2, EFE85672.1, EFE85673.1, EFE85674.1, cvpA, EFE85676.1, EFE85690.1, EFE85635.1
Mixed, incl. Protein folding, and Tetratricopeptide-like helical domain superfamily: EFE87626.1, EFE87400.1, hemZ, EFE87402.1, EFE87403.1, EFE87337.1, EFE87103.1, EFE87104.1, EFE87105.1, EFE86973.1, EFE86919.1, EFE86892.1, EFE86893.1, EFE86894.1, EFE86817.1, EFE86818.1, EFE86819.1, EFE86821.1, EFE86653.1, EFE86654.1, EFE86655.1, EFE86656.1, EFE86657.1, EFE86658.1, EFE86659.1, EFE86431.1, EFE86449.1, EFE86280.1, EFE86281.1, EFE86270.1, EFE86271.1, EFE85951.1, EFE85826.1, cvpA, EFE85690.1, EFE85635.1
Mixed, incl. Protein folding, and Caulimovirus viroplasmin: EFE87626.1, EFE87400.1, hemZ, EFE87402.1, EFE87403.1, EFE87337.1, EFE87103.1, EFE87104.1, EFE87105.1, EFE86973.1, EFE86919.1, EFE86892.1, EFE86893.1, EFE86894.1, EFE86817.1, EFE86818.1, EFE86819.1, EFE86821.1, EFE86431.1, EFE86449.1, EFE86280.1, EFE86281.1, EFE86270.1, EFE86271.1, EFE85951.1, EFE85826.1, cvpA, EFE85690.1, EFE85635.1
Mostly uncharacterized, incl. Caulimovirus viroplasmin, and Tetratricopeptide repeat: EFE87626.1, EFE87103.1, EFE87104.1, EFE87105.1, EFE86973.1, EFE86919.1, EFE86892.1, EFE86893.1, EFE86894.1, EFE86817.1, EFE86818.1, EFE86819.1, EFE86821.1, EFE86431.1, EFE86449.1, EFE86280.1, EFE86281.1, EFE86270.1, EFE86271.1, EFE85951.1, EFE85826.1, cvpA, EFE85690.1, EFE85635.1
Mixed, incl. Caulimovirus viroplasmin, and Tetratricopeptide repeat: EFE87626.1, EFE86973.1, EFE86892.1, EFE86893.1, EFE86894.1, EFE86431.1, EFE86449.1, EFE86280.1, EFE86281.1, EFE86270.1, EFE86271.1, EFE85951.1, EFE85826.1, cvpA, EFE85690.1, EFE85635.1
Mixed, incl. Tetratricopeptide repeat, and Protein insertion into membrane: EFE87626.1, EFE86892.1, EFE86893.1, EFE86894.1, EFE86431.1, EFE85951.1, EFE85826.1, cvpA, EFE85690.1, EFE85635.1
Protein insertion into membrane, and Trigger factor/SurA domain superfamily: EFE87626.1, EFE86892.1, EFE86893.1, EFE86894.1, EFE85635.1
Hsp33 protein, and Pilus organization: EFE87400.1, hemZ, EFE87402.1, EFE87403.1, EFE87337.1
Mixed, incl. NodB homology domain, and SMI1 / KNR4 family: EFE86654.1, EFE86655.1, EFE86656.1, EFE86657.1, EFE86658.1, EFE86659.1
Mixed, incl. Permease LptG/LptF-related, and Permease family: LptB, EFE85668.1, EFE85669.1, EFE85672.1, EFE85673.1, EFE85674.1, EFE85676.1
Lipopolysaccharide biosynthesis, and Oligosaccharide metabolic process: kdsB, EFE87739.1, gmhA, tsaD, recX, recA, EFE87415.1, EFE87416.1, EFE87417.1, EFE87418.1, EFE87419.1, EFE87420.1, EFE87421.1, EFE87422.1, EFE87424.1, trmB, EFE87332.1, EFE87333.1, rfaD, lpxD, kdsA, lpxK, EFE86706.1, lpxB, EFE86708.1, lpxA, fabZ, lpxC, EFE86712.1, EFE86713.1, EFE86714.1, rfaE, EFE86229.1, EFE85766.1, rfaE-2, EFE85611.1
